ATF7: predicted functional interactions
Reactome functional interaction network. Organism: Homo sapiens.

ATF7 has a predicted functional interaction (classifier score) with ATF2 (0.96), BACH1 (0.92), BACH2 (0.93), CIC (0.91), CREB1 (0.88), CREB5 (0.98), CREBZF (0.89), DBP (0.89), FOS (0.93), FOSL1 (0.92), FOSL2 (0.92), GTF2A1 (0.90), HNF4G (0.89), JUN (0.95), JUND (0.95), KLF7 (0.89), MED20 (0.91), MEF2A (0.89), MTF1 (0.92), RNASEH2A (0.95), TAF12 (0.91), TAF4 (0.91), ZIC3 (0.89).